L-histidine degradation into L-glutamate in Sphingomonas lutea

Class: Amino-acid degradation. Proteins placed by automatic annotation (unreviewed entries).

Sub-pathway: N-formimidoyl-L-glutamate from L-histidine
Step 1 of 3: histidine ammonia-lyase (EC 4.3.1.3). Genes: hutH (H9L13_02135, A0A7G9SIT0)
  L-histidine = trans-urocanate + NH4(+) [RHEA:21232]
Step 2 of 3: urocanate hydratase (EC 4.2.1.49). Genes: hutU (H9L13_02120, A0A7G9SIS7)
  4-imidazolone-5-propanoate = trans-urocanate + H2O [RHEA:13101]
Step 3 of 3: imidazolonepropionase (EC 3.5.2.7). Genes: hutI (H9L13_02110, A0A7G9SIS5)
  4-imidazolone-5-propanoate + H2O = N-formimidoyl-L-glutamate [RHEA:23660]
